Organism: Aptenodytes forsteri. Proteins placed by automatic annotation (unreviewed entries).

Other members. Genes: AS27_03240 (A0A087QS30)

Pathway: fatty acid metabolism (lipid metabolism) in Aptenodytes forsteri.
